# Nicotinate and nicotinamide metabolism - Kingella oralis
KEGG pathway koa00760
Organism: Kingella oralis (Prokaryotes > Bacteria > Betaproteobacteria > Kingella)
The steps and any description are KEGG's general ones. This genome's genes are matched to them by orthology.
Only part of this genome's gene assignments is listed here.
Class: Metabolism > Metabolism of cofactors and vitamins

[Reactions]
* Nicotinate D-ribonucleotide <=> Deamino-NAD+. ATP + Nicotinate D-ribonucleotide <=> Diphosphate + Deamino-NAD+ (R03005, EC 2.7.7.18). Catalysed by nicotinate-nucleotide adenylyltransferase: nadD (H3L93_09460).
* Deamino-NAD+ => NAD+. ATP + Deamino-NAD+ + Ammonia <=> AMP + Diphosphate + NAD+ (R00189, EC 6.3.1.5). Catalysed by NAD+ synthase: nadE (H3L93_09405).
* Nicotinate D-ribonucleotide <=> Nicotinate. Nicotinate D-ribonucleotide + Diphosphate + ADP + Orthophosphate <=> Nicotinate + 5-Phospho-alpha-D-ribose 1-diphosphate + ATP + H2O + H+ (R01724, EC 6.3.4.21). Catalysed by nicotinate phosphoribosyltransferase: pncB (H3L93_09275).
* Nicotinate D-ribonucleotide => Nicotinate D-ribonucleoside. Nicotinate D-ribonucleotide + H2O <=> Nicotinate D-ribonucleoside + Orthophosphate (R03346, EC 3.1.3.5). Catalysed by 5'/3'-nucleotidase: surE (H3L93_05515).
* Nicotinate D-ribonucleoside <=> Nicotinate. Nicotinate D-ribonucleoside + Orthophosphate <=> Nicotinate + alpha-D-Ribose 1-phosphate + H+ (R02295, EC 2.4.2.1). Catalysed by purine-nucleoside phosphorylase: deoD (H3L93_03080).
* Nicotinamide D-ribonucleotide <=> NAD+. ATP + Nicotinamide D-ribonucleotide <=> Diphosphate + NAD+ (R00137, EC 2.7.7.18). Catalysed by nicotinate-nucleotide adenylyltransferase: nadD.
* NAD+ <=> NADP+. NADPH + NAD+ + H+ <=> NADP+ + NADH + H+ (R13176, EC 7.1.1.1). Catalysed by proton-translocating NAD(P)+ transhydrogenase subunit beta: pntB (H3L93_04470).
* Nicotinamide D-ribonucleotide => Nicotinate D-ribonucleotide. Nicotinamide D-ribonucleotide + H2O <=> Nicotinate D-ribonucleotide + Ammonia (R02322, EC 3.5.1.42). Catalysed by nicotinamide-nucleotide amidase: pncC (H3L93_07675).
* Nicotinamide D-ribonucleotide => Nicotinamide-beta-riboside. Nicotinamide D-ribonucleotide + H2O <=> Nicotinamide-beta-riboside + Orthophosphate (R02323, EC 3.1.3.5). Catalysed by 5'/3'-nucleotidase: surE.
* Nicotinamide-beta-riboside <=> Nicotinamide. Nicotinamide-beta-riboside + Orthophosphate <=> Nicotinamide + alpha-D-Ribose 1-phosphate (R02294, EC 2.4.2.1). Catalysed by purine-nucleoside phosphorylase: deoD.
